Vesicle trafficking > post-Golgi trafficking > vesicle tethering > RAB-GTPase membrane association > RAB-GDI displacement factor (GDF) activities > A-class Rab-GDF protein
Aquilegia oxysepala, MapMan bin assignment (PLAZA 5.0)

Identifier: 22.3.4.4.3.1
Parent bin: Vesicle trafficking > post-Golgi trafficking > vesicle tethering > RAB-GTPase membrane association > RAB-GDI displacement factor (GDF) activities

Genes assigned to this bin (2):
- Aqoxy2G02354
- Aqoxy1G00825
